A KEGG organism pathway
Organism: Spiroplasma poulsonii (Prokaryotes > Bacteria > Mycoplasmatota > Spiroplasma)
Projected from a reference pathway through KEGG orthologs, so not all of it need apply to this organism.
Only part of this genome's gene assignments is listed here.

## Genes
ligA (MNU24_04720): NAD-dependent DNA ligase LigA [K01972; EC 6.5.1.2]
polA (MNU24_05305): DNA polymerase I [K02335; EC 2.7.7.7]
uvrA (MNU24_06065): excinuclease ABC subunit A [K03701]
uvrB (MNU24_05925): excinuclease ABC subunit B [K03702]
uvrC (MNU24_01835): excinuclease ABC subunit C [K03703]

Name of this pathway: Nucleotide excision repair - Spiroplasma poulsonii
KEGG pathway spou03420
Class: Genetic Information Processing > Replication and repair
